Amino sugar and nucleotide sugar metabolism in unclassified Parabacteroides (metagenomic species pangenome msp_0694)
Subsystem of Gut microbiome atlas model msp_0694, a genome-scale metabolic model of unclassified Parabacteroides (metagenomic species pangenome msp_0694). It holds 17 reactions.
The model file names no subsystems; reactions are grouped by the subsystem or pathway that their identifiers have in BiGG, VMH, KEGG or MetaCyc, so a group may be only a fragment of its pathway.

1. Hexosaminidase, EC 3.2.1.52
   H2O + Chitobiose => 2 N-Acetyl-D-glucosamine  (cytosol)

2. Protein-N(pai)-phosphohistidine:sugar N(pai)-phosphotransferase, EC 2.7.1.69
   H+ + N-Acetyl-D-glucosamine + Protein N-pros-phosphohistidine => N-Acetyl-D-glucosamine 6-phosphate + Protein histidine  (cytosol)

3. N-Acetyl-D-glucosamine-6-phosphate amidohydrolase, EC 3.5.1.25
   H2O + N-Acetyl-D-glucosamine 6-phosphate => Acetate + D-Glucosamine phosphate  (cytosol)

4. D-Glucosamine-6-phosphate ketol-isomerase(deaminating), EC 3.5.99.6
   H2O + D-Glucosamine phosphate <=> NH3 + D-fructose-6-phosphate  (cytosol)

5. D-Glucosamine 1-phosphate 1,6-phosphomutase, EC 5.4.2.10, 5.4.2.2
   D-Glucosamine1-phosphate <=> D-Glucosamine phosphate  (cytosol)

6. CTP:N-acylneuraminate cytidylyltransferase, EC 2.7.7.43
   CTP + Neu5Ac => PPi + CMP-N-acetylneuraminate  (cytosol)

7. CTP:N-acylneuraminate cytidylyltransferase, EC 2.7.7.43
   CTP + NeuNGc => PPi + CMP-NeuNGc  (cytosol)

8. Acetyl-CoA:D-glucosamine-1-phosphate N-acetyltransferase, EC 2.3.1.157, 2.3.1.4
   Acetyl-CoA + D-Glucosamine1-phosphate => CoA + H+ + N-Acetyl-D-glucosamine1-phosphate  (cytosol)

9. UTP:N-acetyl-alpha-D-glucosamine-1-phosphate uridylyltransferase, EC 2.7.7.23
   UTP + N-Acetyl-D-glucosamine1-phosphate <=> PPi + UDP-N-acetylglucosamine  (cytosol)

10. UDP-N-acetyl-D-glucosamine 2-epimerase, EC 5.1.3.14
   UDP-N-acetylglucosamine <=> UDP-N-acetyl-D-mannosamine  (cytosol)

11. rxn01953, EC 3.1.4.-, 5.1.3.14
   H2O + UDP-N-acetyl-D-mannosamine => UDP + N-Acetyl-D-mannosamine  (cytosol)

12. Phosphoenolpyruvate:UDP-N-acetyl-D-glucosamine, EC 2.5.1.7
   UDP-N-acetylglucosamine + Phosphoenolpyruvate <=> Phosphate + H+ + UDP-N-acetylglucosamine enolpyruvate  (cytosol)

13. UDP-N-acetylmuramate:NADP+ oxidoreductase, EC 1.1.1.158
   NADH + H+ + UDP-N-acetylglucosamine enolpyruvate => NAD + UDP-MurNAc  (cytosol)

14. UDP-N-acetylmuramate:NADP+ oxidoreductase, EC 1.1.1.158
   NADPH + H+ + UDP-N-acetylglucosamine enolpyruvate => NADP + UDP-MurNAc  (cytosol)

15. rxn04703, EC 1.1.1.-
   H2O + 2 NAD + UDP-N-acetyl-D-galactosamine => 2 NADH + 3 H+ + UDP-N-acetyl-D-galactosaminuronic acid  (cytosol)

16. rxn07476, EC 2.7.8.-
   Undecaprenylphosphate + UDP-L-Ara4FN <=> UDP + Undecaprenyl phosphate alpha-L-Ara4FN  (cytosol)

17. N-acetylmuramate 6-phosphate hydrolase, EC 4.2.1.126
   H2O + MurNAc 6-phosphate => D-Lactate + N-Acetyl-D-glucosamine 6-phosphate  (cytosol)